Organism: Capsicum annuum
Source: MapMan bin assignment (PLAZA 5.0)

Nicotinamidase (4):
CAN.G2.1, CAN.G655.2, CAN.G504.89, CAN.G1344.18

Nicotinate phosphoribosyltransferase (2):
CAN.G11.2, CAN.G370.47

MapMan bin: Coenzyme metabolism > NAD/NADP biosynthesis > Preiss-Handler salvage pathway
Identifier: 7.9.2
Parent bin: Coenzyme metabolism > NAD/NADP biosynthesis
Child terms with annotated genes: Coenzyme metabolism > NAD/NADP biosynthesis > Preiss-Handler salvage pathway > nicotinamidase (NIC) (4); Coenzyme metabolism > NAD/NADP biosynthesis > Preiss-Handler salvage pathway > nicotinate phosphoribosyltransferase (NAPRT) (2)
